# Adprh
Organism: Rattus norvegicus (translated from human by orthology)
Identifier: Q02589
Protein name: ADP-ribosylhydrolase ARH1

Regulation collected from pathway and interaction resources:
- A0A0G2JSI8 regulates transcription of Adprh [HTRIdb; PMID 20610535]
- Foxp3 regulates transcription of Adprh [HTRIdb; PMID 20554955]